GDP-alpha-D-mannose biosynthesis in Glarea lozoyensis ATCC 20868

Class: Nucleotide-sugar biosynthesis. Proteins placed by automatic annotation (unreviewed entries).

Sub-pathway: alpha-D-mannose 1-phosphate from D-fructose 6-phosphate
Step 1 of 2: mannose-6-phosphate isomerase (EC 5.3.1.8). Genes: GLAREA_03205 (S3CNL7), GLAREA_03169 (S3CQ44)
  D-mannose 6-phosphate = D-fructose 6-phosphate [RHEA:12356]
Step 2 of 2: phosphomannomutase (EC 5.4.2.8). Genes: GLAREA_11224 (S3DCR4)
  alpha-D-mannose 1-phosphate = D-mannose 6-phosphate [RHEA:11140]

Sub-pathway: GDP-alpha-D-mannose from alpha-D-mannose 1-phosphate (GTP route)
Step 1 of 1: mannose-1-phosphate guanylyltransferase (EC 2.7.7.13). Genes: GLAREA_02941 (S3CKH0)
  alpha-D-mannose 1-phosphate + GTP + H(+) = GDP-alpha-D-mannose + diphosphate [RHEA:15229]
